Protein modification > phosphorylation > CMGC protein kinase superfamily > protein kinase (MAPK)
Pisum sativum, MapMan bin assignment (PLAZA 5.0)

Identifier: 18.4.3.6
Parent bin: Protein modification > phosphorylation > CMGC protein kinase superfamily

Genes assigned to this bin (17):
Psat7g119280 Psat4g156640 Psat4g137000 Psat1g007760 Psat7g221760 Psat7g223040 Psat7g001800 Psat3g106880 Psat7g215080 Psat2g015880 Psat5g015680 Psat4g030680 Psat7g030680 Psat0s5319g0240 Psat5g186120 Psat1g184720 Psat1g032960
